# Other types of O-glycan biosynthesis - Amborella trichopoda
KEGG pathway atr00514
Organism: Amborella trichopoda (Eukaryotes > Plants > Basal angiosperms > Amborella family)
Derived from the reference map by orthology, which does not show that the pathway is active here.
Class: Metabolism > Glycan biosynthesis and metabolism

O-linked glycosylation is the attachment of monosaccharides to the hydroxyl groups of amino acids, mostly serine and threonine, and is found in eukaryotes, archaea and bacteria. O-glycans exhibit diverse types of modifications where the innermost monosaccharide is N-acetylgalactosamine (map00512), mannose in mammals (map00515), and others (this map) including N-acetylglucosamine, fucose, glucose, galactose, mannose in yeast and arabinose in plants.

Reactions
  GDP-L-fucose + [Protein]-L-serine <=> GDP + G13052 (R09295, EC 2.4.1.221). Catalysed by peptide-O-fucosyltransferase: 18432553.
  UDP-N-acetyl-D-glucosamine + [Protein]-L-serine <=> UDP + G12573 (R09304, EC 2.4.1.255). Catalysed by protein O-GlcNAc transferase: SEC (18438203), SPY (18441294).

Other genes on the map
  105421238: peptidyl serine alpha-galactosyltransferase [K20781; EC 2.4.1.-]
  18442511: hydroxyproline O-arabinosyltransferase 1 isoform X1 [K20782; EC 2.4.2.58]
  18444586: hydroxyproline O-arabinosyltransferase 3 isoform X2 [K20782; EC 2.4.2.58]
  18445867: arabinosyltransferase RRA3 [K20783; EC 2.4.2.-]
  XEG113 (18422702): arabinosyltransferase XEG113 isoform X2 [K20784; EC 2.4.2.-]
